MapMan bin: RNA processing > pre-mRNA splicing > spliceosome assembly and disassembly > Intron-Lariat Spliceosome (ILS) complex > component STIPL
Species: Daucus carota
Database: MapMan bin assignment (PLAZA 5.0)
Identifier: 16.2.7.3.2
Parent bin: RNA processing > pre-mRNA splicing > spliceosome assembly and disassembly > Intron-Lariat Spliceosome (ILS) complex

Genes assigned to this bin (3):
- DCAR_011062
- DCAR_009599
- DCAR_022992
